5-phospho-alpha-D-ribose 1-diphosphate biosynthesis in Methylophaga lonarensis MPL

Class: Metabolic intermediate biosynthesis. Proteins placed by automatic annotation (unreviewed entries).

Sub-pathway: 5-phospho-alpha-D-ribose 1-diphosphate from D-ribose 5-phosphate (route I)
Step 1 of 1: ribose-phosphate diphosphokinase (EC 2.7.6.1). Genes: prs (MPL1_12000, M7NXY9)
  D-ribose 5-phosphate + ATP = 5-phospho-alpha-D-ribose 1-diphosphate + AMP + H(+) [RHEA:15609]
